Organism: Actinotignum schaalii FB123-CNA-2. Proteins placed by automatic annotation (unreviewed entries).

Sub-pathway: 2-oxobutanoate from L-threonine
Step 1 of 1: threonine ammonia-lyase (EC 4.3.1.19). Genes: ilvA (HMPREF9237_00376, S2VK42)
  L-threonine = 2-oxobutanoate + NH4(+) [RHEA:22108]

Sub-pathway: L-isoleucine from 2-oxobutanoate
Step 1 of 4: acetolactate synthase (EC 2.2.1.6). Genes: HMPREF9237_00704 (S2VL85), HMPREF9237_00703 (S2WFV2)
  2 pyruvate + H(+) = (2S)-2-acetolactate + CO2 [RHEA:25249]
Step 2 of 4: ketol-acid reductoisomerase (NADP(+)) (EC 1.1.1.86); ketol-acid reductoisomerase [NAD(P)(+)] (EC 1.1.1.383). Genes: ilvC (HMPREF9237_00705, S2VJ61)
  (2R)-2,3-dihydroxy-3-methylbutanoate + NADP(+) = (2S)-2-acetolactate + NADPH + H(+) [RHEA:22068]
  (2R,3R)-2,3-dihydroxy-3-methylpentanoate + NADP(+) = (S)-2-ethyl-2-hydroxy-3-oxobutanoate + NADPH + H(+) [RHEA:13493]
Step 3 of 4: dihydroxy-acid dehydratase (EC 4.2.1.9). Genes: ilvD (HMPREF9237_00701, S2W2J0)
  (2R)-2,3-dihydroxy-3-methylbutanoate = 3-methyl-2-oxobutanoate + H2O [RHEA:24809]
  (2R,3R)-2,3-dihydroxy-3-methylpentanoate = (S)-3-methyl-2-oxopentanoate + H2O [RHEA:27694]
Step 4 of 4: branched-chain-amino-acid transaminase (EC 2.6.1.42). Genes: HMPREF9237_00711 (S2W2J9)
  L-valine + 2-oxoglutarate = 3-methyl-2-oxobutanoate + L-glutamate [RHEA:24813]
  L-leucine + 2-oxoglutarate = 4-methyl-2-oxopentanoate + L-glutamate [RHEA:18321]
  L-isoleucine + 2-oxoglutarate = (S)-3-methyl-2-oxopentanoate + L-glutamate [RHEA:24801]

Pathway: L-isoleucine biosynthesis (amino-acid biosynthesis) in Actinotignum schaalii FB123-CNA-2.
